# Phospholipase D signaling pathway - Trachypithecus francoisi (Francois's langur)
KEGG pathway tfn04072
Organism: Trachypithecus francoisi (Francois's langur) (Eukaryotes > Animals > Mammals > Primates)
Genes are placed on KEGG's reference pathway by orthology. The organism may not use every step.
Class: Environmental Information Processing > Signal transduction

[Interactions and regulation (reference wiring, genes placed by orthology)]
  EGF activates EGFR group (EGFR, PDGFRA, PDGFRB, KIT, INSR).
  EGFR group activates GRB2, SHC1 group (SHC1, SHC2, SHC3, SHC4), GAB1/GAB2, PTPN11 and PIK3CA group (PIK3CA, PIK3CB, PIK3CD, PIK3R1, PIK3R2, PIK3R3).
  SHC1 group activates SOS1/SOS2.
  SOS1/SOS2 activates HRAS group (HRAS, NRAS, MRAS, RRAS, RRAS2).
  HRAS group activates RALGDS/117087293 [RALGDS].
  RALGDS/117087293 [RALGDS] activates RALA/RALB.
  RALA/RALB activates PLD2/PLD1.
  PLD2/PLD1 activates Phosphatidate.
  Phosphatidate activates MTOR, SPHK1/SPHK2, RAF1/117084479 [RAF1] and PIP5K1A group (PIP5K1A, PIP5K1C, PIP5K1B, 117086699 [PIP5K]).
  RAF1/117084479 [RAF1] activates MAP2K1/MAP2K2 by phosphorylation.
  MAP2K1/MAP2K2 activates MAPK3/MAPK1 by phosphorylation.
  SPHK1/SPHK2 activates Sphingosine 1-phosphate.
  PIP5K1A group activates 1-Phosphatidyl-D-myo-inositol 4,5-bisphosphate.
  1-Phosphatidyl-D-myo-inositol 4,5-bisphosphate activates PLD2/PLD1.
  GRB2 activates SOS1/SOS2.
  PTPN11 activates SOS1/SOS2.
  GAB1/GAB2 activates SOS1/SOS2.
  PIK3CA group activates Phosphatidylinositol-3,4,5-trisphosphate.
  Phosphatidylinositol-3,4,5-trisphosphate activates AKT1/AKT3/AKT2, ARF1/ARF6/117087100 [ARF1_2] and RHOA.
  AKT1/AKT3/AKT2 inhibits TSC1/TSC2 by phosphorylation.
  TSC1/TSC2 inhibits RHEB.
  RHEB activates MTOR.
  RHOA activates PLD2/PLD1.
  ARF1/ARF6/117087100 [ARF1_2] activates PLD2/PLD1.
  PDGFA/PDGFB/PDGFD activates EGFR group.
  KITLG activates EGFR group.
  INS activates EGFR group.
  PLCG1/PLCG2 activates D-myo-Inositol 1,4,5-trisphosphate and Diacylglycerol.
  Diacylglycerol activates PRKCA.
  PRKCA activates PLD2/PLD1.
  F2 activates AGTR1 group (AGTR1, F2R, GRM1, GRM2, GRM3, GRM4, GRM5, GRM6, GRM7, GRM8, AVPR1A, AVPR1B, AVPR2, LPAR1, LPAR2, LPAR3, LPAR4, LPAR5, LPAR6, PTGFR, CXCR1, 117089792 [GRM6], 117080883 [LPAR1], 117094540 [CXCR2]).
  AGTR1 group indirectly activates PLCB4 group (PLCB4, PLCB1, PLCB2, PLCB3).
  AGTR1 group activates GNA12, GNA13 and 117068997 [GNAS]/117069000 [GNAS].
  GNA12 activates PTK2B.
  PTK2B activates RHOA.
  PLCB4 group activates Diacylglycerol.
  117068997 [GNAS]/117069000 [GNAS] activates ADCY1 group (ADCY1, ADCY2, ADCY3, ADCY4, ADCY5, ADCY6, ADCY7, ADCY8, ADCY9).
  ADCY1 group activates 3',5'-Cyclic AMP.
  3',5'-Cyclic AMP activates RAPGEF3/RAPGEF4.
  RAPGEF3/RAPGEF4 activates RRAS/RRAS2.
  RRAS/RRAS2 activates PLD2/PLD1.
  GNA13 activates PIK3CG/PIK3R5/PIK3R6.
  PIK3CG/PIK3R5/PIK3R6 activates Phosphatidylinositol-3,4,5-trisphosphate.
  Phosphatidylinositol-3,4,5-trisphosphate activates CYTH1 group (CYTH1, CYTH4, CYTH3, CYTH2).
  CYTH1 group activates ARF1/117087100 [ARF1_2].
  ARF1/117087100 [ARF1_2] activates PLD2/PLD1.
  AGT activates AGTR1 group.
  117069568 [IGH] group (117069568 [IGH], 117069583 [IGH], 117069585 [IGH], 117069725 [IGH], 117069765 [IGH], 117084140 [IGH]) activates FCER1A/MS4A2/FCER1G.
  FCER1A/MS4A2/FCER1G activates FYN and SYK.
  FYN activates GAB2 by phosphorylation.
  GAB2 activates PIK3CA group.
  SYK activates GAB2 by phosphorylation.
  AVP activates AGTR1 group.
  Prostaglandin F2alpha activates AGTR1 group.
  1-Acyl-sn-glycerol 3-phosphate activates AGTR1 group.
  L-Glutamate activates AGTR1 group.
  CXCL8 activates AGTR1 group.

[Genes]
  PIP5K1A (117074670): phosphatidylinositol 4-phosphate 5-kinase type-1 alpha isoform X1 [K00889; EC 2.7.1.68]
  PIP5K1C (117076369): phosphatidylinositol 4-phosphate 5-kinase type-1 gamma isoform X1 [K00889; EC 2.7.1.68]
  117086699: phosphatidylinositol 4-phosphate 5-kinase type-1 alpha-like [K00889; EC 2.7.1.68]
  PIP5K1B (117098499): phosphatidylinositol 4-phosphate 5-kinase type-1 beta isoform X1 [K00889; EC 2.7.1.68]
  DGKE (117067270): diacylglycerol kinase epsilon isoform X1 [K00901; EC 2.7.1.107]
  DGKB (117072687): diacylglycerol kinase beta [K00901; EC 2.7.1.107]
  DGKI (117072773): diacylglycerol kinase iota isoform X1 [K00901; EC 2.7.1.107]
  DGKK (117077376): LOW QUALITY PROTEIN: diacylglycerol kinase kappa [K00901; EC 2.7.1.107]
  DGKZ (117079891): diacylglycerol kinase zeta isoform X1 [K00901; EC 2.7.1.107]
  DGKG (117083855): diacylglycerol kinase gamma isoform X1 [K00901; EC 2.7.1.107]
  DGKQ (117085014): diacylglycerol kinase theta isoform X1 [K00901; EC 2.7.1.107]
  DGKA (117089958): diacylglycerol kinase alpha isoform X1 [K00901; EC 2.7.1.107]
  DGKH (117096729): diacylglycerol kinase eta isoform X1 [K00901; EC 2.7.1.107]
  PIK3CA (117083761): phosphatidylinositol 4,5-bisphosphate 3-kinase catalytic subunit alpha isoform isoform X1 [K00922; EC 2.7.1.153]
  PIK3CB (117084122): phosphatidylinositol 4,5-bisphosphate 3-kinase catalytic subunit beta isoform [K00922; EC 2.7.1.153]
  PIK3CD (117093348): phosphatidylinositol 4,5-bisphosphate 3-kinase catalytic subunit delta isoform isoform X1 [K00922; EC 2.7.1.153]
  PLPP1 (117065131): phospholipid phosphatase 1 isoform X1 [K01080; EC 3.1.3.4, 3.1.3.113, 3.1.3.114, 3.1.3.115]
  PLPP2 (117076323): phospholipid phosphatase 2 isoform X1 [K01080; EC 3.1.3.4, 3.1.3.113, 3.1.3.114, 3.1.3.115]
  PLPP3 (117091971): phospholipid phosphatase 3 [K01080; EC 3.1.3.4, 3.1.3.113, 3.1.3.114, 3.1.3.115]
  PLD2 (117067870): phospholipase D2 [K01115; EC 3.1.4.4]
  PLD1 (117083734): phospholipase D1 isoform X1 [K01115; EC 3.1.4.4]
  PLCG1 (117068778): 1-phosphatidylinositol 4,5-bisphosphate phosphodiesterase gamma-1 isoform X1 [K01116; EC 3.1.4.11]
  F2 (117081636): prothrombin [K01313; EC 3.4.21.5]
  DNM1 (117072299): dynamin-1 isoform X1 [K01528; EC 3.6.5.5]
  DNM3 (117076576): dynamin-3 isoform X1 [K01528; EC 3.6.5.5]
  PIK3R1 (117065206): phosphatidylinositol 3-kinase regulatory subunit alpha isoform X1 [K02649]
  PIK3R2 (117075022): phosphatidylinositol 3-kinase regulatory subunit beta [K02649]
  PIK3R3 (117092662): phosphatidylinositol 3-kinase regulatory subunit gamma isoform X1 [K02649]
  PRKCA (117067396): protein kinase C alpha type isoform X1 [K02677; EC 2.7.11.13]
  HRAS (117081688): GTPase HRas isoform X1 [K02833]
  SOS1 (117062427): son of sevenless homolog 1 isoform X1 [K03099]
  SOS2 (117069667): LOW QUALITY PROTEIN: son of sevenless homolog 2 [K03099]
  F2R (117065283): proteinase-activated receptor 1 isoform X1 [K03914]
  AGTR1 (117084057): type-1 angiotensin II receptor [K04166]
  CXCR1 (117094539): C-X-C chemokine receptor type 1 [K04175]
  AVPR1A (117089829): vasopressin V1a receptor [K04226]
  AVPR1B (117075802): vasopressin V1b receptor [K04227]
  AVPR2 (117063452): arginine vasopressin receptor 2 [K04228]
  PTGFR (117092142): prostaglandin F2-alpha receptor [K04262]
  LPAR6 (117063259): lysophosphatidic acid receptor 6 [K04273]
  LPAR4 (117077340): lysophosphatidic acid receptor 4 [K04275]
  117080883: LOW QUALITY PROTEIN: lysophosphatidic acid receptor 1-like [K04289]
  LPAR1 (117098844): lysophosphatidic acid receptor 1 isoform X1 [K04289]
  LPAR2 (117076639): lysophosphatidic acid receptor 2 [K04291]
  LPAR3 (117092176): lysophosphatidic acid receptor 3 isoform X1 [K04294]
  GNA12 (117073210): guanine nucleotide-binding protein subunit alpha-12 isoform X1 [K04346]
  RAPGEF4 (117094851): rap guanine nucleotide exchange factor 4 isoform X1 [K04351]
  EGF (117085785): pro-epidermal growth factor isoform X1 [K04357]
  PDGFA (117072614): platelet-derived growth factor subunit A isoform X1 [K04359]
  EGFR (117073506): epidermal growth factor receptor isoform X1 [K04361; EC 2.7.10.1]
  PDGFRA (117085606): platelet-derived growth factor receptor alpha [K04363; EC 2.7.10.1]
  GRB2 (117066678): growth factor receptor-bound protein 2 [K04364]
  RAF1 (117083269): RAF proto-oncogene serine/threonine-protein kinase isoform X1 [K04366; EC 2.7.11.1]
  117084479: LOW QUALITY PROTEIN: RAF proto-oncogene serine/threonine-protein kinase-like [K04366; EC 2.7.11.1]
  MAP2K1 (117070473): dual specificity mitogen-activated protein kinase kinase 1 [K04368; EC 2.7.12.2]
  MAP2K2 (117076490): dual specificity mitogen-activated protein kinase kinase 2 [K04369; EC 2.7.12.2]
  MAPK3 (117087606): mitogen-activated protein kinase 3 isoform X1 [K04371; EC 2.7.11.24]
  MAPK1 (117096627): mitogen-activated protein kinase 1 [K04371; EC 2.7.11.24]
  AKT1 (117071286): RAC-alpha serine/threonine-protein kinase [K04456; EC 2.7.11.1]
  AKT3 (117076331): RAC-gamma serine/threonine-protein kinase isoform X1 [K04456; EC 2.7.11.1]
  AKT2 (117091956): RAC-beta serine/threonine-protein kinase isoform X1 [K04456; EC 2.7.11.1]
  RHOA (117081433): transforming protein RhoA [K04513]
  INS (117081143): insulin [K04526]
  INSR (117076717): insulin receptor isoform X1 [K04527; EC 2.7.10.1]
  GRM1 (117097320): metabotropic glutamate receptor 1 isoform X1 [K04603]
  GRM5 (117080117): metabotropic glutamate receptor 5 [K04604]
  GRM2 (117082395): metabotropic glutamate receptor 2 [K04605]
  GRM3 (117072577): metabotropic glutamate receptor 3 [K04606]
  GRM4 (117087067): metabotropic glutamate receptor 4 [K04607]
  GRM6 (117065422): metabotropic glutamate receptor 6 [K04608]
  117089792: metabotropic glutamate receptor 6 [K04608]
  GRM7 (117083187): metabotropic glutamate receptor 7 [K04609]
  GRM8 (117072754): metabotropic glutamate receptor 8 [K04610]
  117068997: neuroendocrine secretory protein 55 [K04632]
  117069000: guanine nucleotide-binding protein G(s) subunit alpha isoform X1 [K04632]
  GNA13 (117067409): guanine nucleotide-binding protein subunit alpha-13 [K04639]
  SPHK1 (117066720): sphingosine kinase 1 isoform X1 [K04718; EC 2.7.1.91]
  SPHK2 (117091509): sphingosine kinase 2 isoform X1 [K04718; EC 2.7.1.91]
  117094540: C-X-C chemokine receptor type 2 [K05050]
  PDGFRB (117065596): platelet-derived growth factor receptor beta [K05089; EC 2.7.10.1]
  KIT (117085603): mast/stem cell growth factor receptor Kit isoform X1 [K05091; EC 2.7.10.1]
  AVP (117068541): vasopressin-neurophysin 2-copeptin [K05242]
  PDGFD (117080013): platelet-derived growth factor D isoform X1 [K05450]
  KITLG (117089655): kit ligand isoform X1 [K05461]
  FYN (117096942): tyrosine-protein kinase Fyn isoform X1 [K05703; EC 2.7.10.2]
  SYK (117098357): tyrosine-protein kinase SYK isoform X1 [K05855; EC 2.7.10.2]
  PLCB4 (117068469): 1-phosphatidylinositol 4,5-bisphosphate phosphodiesterase beta-4 isoform X1 [K05858; EC 3.1.4.11]
  PLCB1 (117068471): 1-phosphatidylinositol 4,5-bisphosphate phosphodiesterase beta-1 isoform X1 [K05858; EC 3.1.4.11]
  PLCB2 (117070870): 1-phosphatidylinositol 4,5-bisphosphate phosphodiesterase beta-2 isoform X1 [K05858; EC 3.1.4.11]
  PLCB3 (117080608): 1-phosphatidylinositol 4,5-bisphosphate phosphodiesterase beta-3 [K05858; EC 3.1.4.11]
  PLCG2 (117088112): 1-phosphatidylinositol 4,5-bisphosphate phosphodiesterase gamma-2 [K05859; EC 3.1.4.11]
  PTK2B (117093809): protein-tyrosine kinase 2-beta isoform X1 [K05871; EC 2.7.10.2]
  SHC1 (117075160): SHC-transforming protein 1 isoform X1 [K06279]
  117069568: immunoglobulin heavy chain [K06856]
  117069583: immunoglobulin heavy chain [K06856]
  117069585: immunoglobulin heavy chain [K06856]
  117069725: immunoglobulin heavy chain [K06856]
  117069765: immunoglobulin heavy chain [K06856]
  117084140: immunoglobulin heavy chain [K06856]
  MTOR (117093322): serine/threonine-protein kinase mTOR isoform X1 [K07203; EC 2.7.11.1]
  TSC1 (117073735): hamartin isoform X1 [K07206]
  TSC2 (117097810): tuberin isoform X1 [K07207]
  RHEB (117073572): GTP-binding protein Rheb [K07208]
  PTPN11 (117089376): tyrosine-protein phosphatase non-receptor type 11 isoform X1 [K07293; EC 3.1.3.48]
  NRAS (117074634): GTPase NRas [K07828]
  RRAS (117091587): ras-related protein R-Ras isoform X1 [K07829]
  RRAS2 (117081560): ras-related protein R-Ras2 isoform X1 [K07830]
  MRAS (117084132): ras-related protein M-Ras isoform X1 [K07831]
  RALA (117073171): ras-related protein Ral-A [K07834]
  RALB (117095133): ras-related protein Ral-B [K07835]
  ARF1 (117076094): ADP-ribosylation factor 1 isoform X1 [K07937]
  117087100: ADP-ribosylation factor 2-like isoform X1 [K07937]
  ARF6 (117069675): ADP-ribosylation factor 6 [K07941]
  FCER1G (117076374): high affinity immunoglobulin epsilon receptor subunit gamma [K07983]
  RAPGEF3 (117090223): rap guanine nucleotide exchange factor 3 [K08014]
  ADCY1 (117073333): adenylate cyclase type 1 isoform X1 [K08041; EC 4.6.1.1]
  ADCY2 (117064735): adenylate cyclase type 2 isoform X1 [K08042; EC 4.6.1.1]
  ADCY3 (117062665): adenylate cyclase type 3 isoform X1 [K08043; EC 4.6.1.1]
  ADCY4 (117069900): adenylate cyclase type 4 isoform X1 [K08044; EC 4.6.1.1]
  ADCY5 (117083400): adenylate cyclase type 5 [K08045; EC 4.6.1.1]
  ADCY6 (117090196): adenylate cyclase type 6 [K08046; EC 4.6.1.1]
  ADCY7 (117087765): adenylate cyclase type 7 isoform X1 [K08047; EC 4.6.1.1]
  ADCY8 (117079299): LOW QUALITY PROTEIN: adenylate cyclase type 8 [K08048; EC 4.6.1.1]
  ADCY9 (117097725): adenylate cyclase type 9 isoform X1 [K08049; EC 4.6.1.1]
  FCER1A (117075254): high affinity immunoglobulin epsilon receptor subunit alpha [K08089]
  MS4A2 (117080821): high affinity immunoglobulin epsilon receptor subunit beta [K08090]
  GAB2 (117079949): GRB2-associated-binding protein 2 [K08091]
  LPAR5 (117090633): lysophosphatidic acid receptor 5 [K08390]
  RALGDS (117073836): LOW QUALITY PROTEIN: ral guanine nucleotide dissociation stimulator [K08732]
  117087293: ral-GDS-related protein-like isoform X1 [K08732]
  GAB1 (117085965): GRB2-associated-binding protein 1 [K09593]
  AGT (117074039): angiotensinogen [K09821]
  CXCL8 (117085498): interleukin-8 [K10030]
  AGPAT1 (117086995): 1-acyl-sn-glycerol-3-phosphate acyltransferase alpha isoform X1 [K13509; EC 2.3.1.51]
  AGPAT2 (117099149): 1-acyl-sn-glycerol-3-phosphate acyltransferase beta [K13509; EC 2.3.1.51]
  AGPAT3 (117092747): 1-acyl-sn-glycerol-3-phosphate acyltransferase gamma isoform X1 [K13523; EC 2.3.1.51, 2.3.1.-]
  AGPAT4 (117096913): 1-acyl-sn-glycerol-3-phosphate acyltransferase delta [K13523; EC 2.3.1.51, 2.3.1.-]
  PLA2G4F (117070813): cytosolic phospholipase A2 zeta [K16342; EC 3.1.1.4]
  PLA2G4B (117070841): cytosolic phospholipase A2 beta isoform X1 [K16342; EC 3.1.1.4]
  PLA2G4E (117070845): cytosolic phospholipase A2 epsilon [K16342; EC 3.1.1.4]
  117071115: cytosolic phospholipase A2 zeta-like [K16342; EC 3.1.1.4]
  PLA2G4D (117071121): cytosolic phospholipase A2 delta [K16342; EC 3.1.1.4]
  PLA2G4A (117074917): cytosolic phospholipase A2 isoform X1 [K16342; EC 3.1.1.4]
  PLA2G4C (117091486): cytosolic phospholipase A2 gamma isoform X1 [K16342; EC 3.1.1.4]
  PDGFB (117096471): platelet-derived growth factor subunit B [K17386]
  SHC2 (117074894): SHC-transforming protein 2 isoform X1 [K17447]
  SHC3 (117098366): SHC-transforming protein 3 [K17448]
  SHC4 (117070688): SHC-transforming protein 4 [K17449]
  CYTH1 (117066776): cytohesin [K18441]
  CYTH4 (117070042): cytohesin [K18441]
  CYTH3 (117073683): cytohesin [K18441]
  CYTH2 (117091506): cytohesin [K18441]
  AGPAT5 (117063693): 1-acyl-sn-glycerol-3-phosphate acyltransferase epsilon isoform X1 [K19007; EC 2.3.1.51]
  PIK3CG (117073770): phosphatidylinositol 4,5-bisphosphate 3-kinase catalytic subunit gamma isoform [K21289; EC 2.7.1.153]
  PIK3R5 (117067709): phosphoinositide 3-kinase regulatory subunit 5 isoform X1 [K21290]
  PIK3R6 (117067711): phosphoinositide 3-kinase regulatory subunit 6 isoform X1 [K21290]
  DNM2 (117075431): dynamin-2 isoform X1 [K23484; EC 3.6.5.5]
